EMBL GEMs Chlamydia psittaci 6BC: Folate Metabolism
Organism: Chlamydia psittaci 6BC
6 reactions and 2 genes.
The model file names no subsystems; reactions are grouped by the subsystem or pathway that their identifiers have in BiGG, VMH, KEGG or MetaCyc, so a group may be only a fragment of its pathway.

reaction | equation | compartment | EC | gene rule | PMID
DHFOR2: Dihydrofolate reductase | 7,8-Dihydrofolate + NADP+ <=> NADPH + Folate | cytosol | - | G5O_RS10155 [WP_013462763_1] | -
FTHFLi: Formate-tetrahydrofolate ligase | ATP + Formate + 5,6,7,8-Tetrahydrofolate => 10-Formyltetrahydrofolate + ADP + Phosphate | cytosol | 6.3.4.3 | - | -
MTHFC: Methenyltetrahydrofolate cyclohydrolase | H2O + 5,10-Methenyltetrahydrofolate <=> 10-Formyltetrahydrofolate + H+ | cytosol | 3.5.4.9 | folD [WP_006343126_1] | -
GCALDD: Glycolaldehyde dehydrogenase | Glycolaldehyde + H2O + NAD+ => Glycolate + 2 H+ + NADH | cytosol | 1.2.1.21 | - | -
MTHFD: Methylenetetrahydrofolate dehydrogenase (NADP) | 5,10-Methylenetetrahydrofolate + NADP+ <=> 5,10-Methenyltetrahydrofolate + NADPH | cytosol | 1.5.1.5 | folD [WP_006343126_1] | -
MTHFD2i: Methylenetetrahydrofolate dehydrogenase  NAD | 5,10-Methylenetetrahydrofolate + NAD+ => 5,10-Methenyltetrahydrofolate + NADH | cytosol | 1.5.1.15 | folD [WP_006343126_1] | -

Genes: G5O_RS10155, folD